Murein Biosynthesis in Pelagicola litorisediminis CECT 8287
Subsystem of EMBL GEMs Pelagicola litorisediminis CECT 8287, a genome-scale metabolic model of Pelagicola litorisediminis CECT 8287. It holds 11 reactions and 10 genes.
The model file names no subsystems; reactions are grouped by the subsystem or pathway that their identifiers have in BiGG, VMH, KEGG or MetaCyc, so a group may be only a fragment of its pathway.

reaction | equation | compartment | EC | gene rule | PMID
MDDCP5pp: Murein D,D-carboxypeptidase (murein5p3p) (periplasm) | H2O + Two linked disacharide pentapeptide and tripeptide murein units (uncrosslinked, middle of chain) → D-Alanine + Two linked disacharide tetrapeptide and tripeptide murein units (uncrosslinked, middle of chain) | periplasm | 3.4.16.4 | WP_085892165.1 or WP_085893180.1 or WP_085893477.1 | -
MPTG: Murein polymerizing transglycosylase | 2 Undecaprenyl-diphospho-N-acetylmuramoyl-(N-acetylglucosamine)-L-ala-D-glu-meso-2,6-diaminopimeloyl-D-ala-D-ala [cytosol] → 2 H+ [cytosol] + 2 Undecaprenyl diphosphate [cytosol] + Two linked disacharide pentapeptide murein units (uncrosslinked, middle of chain) [periplasm] | several | - | WP_085891470.1 or WP_085891571.1 or WP_085893009.1 or WP_085893657.1 or (WP_085891242.1 and WP_085891470.1) | -
MCTP1App: Murein crosslinking transpeptidase 1A:(A2pm->D-ala) (periplasm) | Two linked disacharide pentapeptide murein units (uncrosslinked, middle of chain) → D-Alanine + Two disacharide linked murein units, pentapeptide crosslinked tetrapeptide (A2pm->D-ala) (middle of chain) | periplasm | - | WP_085891338.1 | -
MDDCP1pp: Murein D,D-carboxypeptidase (murein5px4p) (periplasm) | H2O + Two disacharide linked murein units, pentapeptide crosslinked tetrapeptide (A2pm->D-ala) (middle of chain) → D-Alanine + Two disacharide linked murein units, tetrapeptide corsslinked tetrapeptide (A2pm->D-ala) (middle of chain) | periplasm | 3.4.16.4 | WP_085892165.1 or WP_085893180.1 or WP_085893477.1 | -
MCTP1Bpp: Murein crosslinking transpeptidase 1B:(A2pm->A2pm) (periplasm) | Two linked disacharide pentapeptide murein units (uncrosslinked, middle of chain) → D-Alanyl-D-alanine + Two disacharide linked murein units, pentapeptide corsslinked tripeptide (A2pm->A2pm) (middle of chain) | periplasm | - | WP_085891338.1 | -
MLDCP3App: Murein L,D-carboxypeptidase (murein5px3p) (periplasm) | H2O + Two disacharide linked murein units, pentapeptide corsslinked tripeptide (A2pm->A2pm) (middle of chain) → D-Alanyl-D-alanine + Two disacharide linked murein units, tripeptide crosslinked tripeptide (A2pm->A2pm) (middle of chain) | periplasm | 3.4.17.13 | - | -
MDDCP3pp: Murein D,D-carboxypeptidase (murein5p5p) (periplasm) | H2O + Two linked disacharide pentapeptide murein units (uncrosslinked, middle of chain) → D-Alanine + Two linked disacharide pentapeptide and tetrapeptide murein units (uncrosslinked, middle of chain) | periplasm | 3.4.16.4 | WP_085892165.1 or WP_085893180.1 or WP_085893477.1 | -
MDDCP4pp: Murein D,D-carboxypeptidase (murein5p4p) (periplasm) | H2O + Two linked disacharide pentapeptide and tetrapeptide murein units (uncrosslinked, middle of chain) → D-Alanine + Two linked disacharide tetrapeptide murein units (uncrosslinked, middle of chain) | periplasm | 3.4.16.4 | WP_085892165.1 or WP_085893180.1 or WP_085893477.1 | -
MPTG2: Murein polymerizing transglycosylase 2 (three linked units) | Undecaprenyl-diphospho-N-acetylmuramoyl-(N-acetylglucosamine)-L-ala-D-glu-meso-2,6-diaminopimeloyl-D-ala-D-ala [cytosol] + Two linked disacharide pentapeptide murein units (uncrosslinked, middle of chain) [periplasm] → H+ [cytosol] + Undecaprenyl diphosphate [cytosol] + Three linked disacharide pentapeptide murein units (uncrosslinked, middle of chain) [periplasm] | several | - | WP_085891011.1 or WP_085891470.1 or (WP_085891242.1 and WP_085891470.1) | -
MCTP2App: Murein crosslinking transpeptidase 1A:(A2pm->D-ala) (periplasm) | Three linked disacharide pentapeptide murein units (uncrosslinked, middle of chain) → 2 D-Alanine + Three disacharide linked murein units (pentapeptide crosslinked tetrapeptide (A2pm->D-ala) tetrapeptide corsslinked tetrapeptide (A2pm->D-ala)) (middle of chain) | periplasm | - | WP_085891338.1 | -
MDDCP2pp: Murein D,D-carboxypeptidase (murein5px4px4p) (periplasm) | H2O + Three disacharide linked murein units (pentapeptide crosslinked tetrapeptide (A2pm->D-ala) tetrapeptide corsslinked tetrapeptide (A2pm->D-ala)) (middle of chain) → D-Alanine + Three disacharide linked murein units (tetrapeptide crosslinked tetrapeptide (A2pm->D-ala) & tetrapeptide corsslinked tetrapeptide (A2pm->D-ala)) (middle of chain) | periplasm | 3.4.16.4 | WP_085892165.1 or WP_085893180.1 or WP_085893477.1 | -